# Vancomycin resistance - Rhodococcus aetherivorans
KEGG pathway rav01502
Organism: Rhodococcus aetherivorans (Prokaryotes > Bacteria > Actinomycetota > Rhodococcus)
Projected from a reference pathway through KEGG orthologs, so not all of it need apply to this organism.
Class: Human Diseases > Drug resistance: antimicrobial

Genes:
AAT18_16255: D-alanine--D-alanine ligase [K01921; EC 6.3.2.4]
AAT18_17985: alanine racemase [K01775; EC 5.1.1.1]
AAT18_15370: UDP-N-acetylmuramoyl-tripeptide--D-alanyl-D-alanine ligase [K01929; EC 6.3.2.10]
AAT18_15365: phospho-N-acetylmuramoyl-pentapeptide-transferase [K01000; EC 2.7.8.13]
AAT18_15350: UDP-diphospho-muramoylpentapeptide beta-N-acetylglucosaminyltransferase [K02563; EC 2.4.1.227]
